# Glycolysis / Gluconeogenesis - Cellulomonas fengjieae
KEGG pathway cfen00010
Organism: Cellulomonas fengjieae (Prokaryotes > Bacteria > Actinomycetota > Cellulomonas)
Derived from the reference map by orthology, which does not show that the pathway is active here.
Class: Metabolism > Carbohydrate metabolism

## Glycolysis (Embden-Meyerhof pathway), glucose => pyruvate (module M00001, complete in this genome)
1. alpha-D-Glucose => alpha-D-Glucose 6-phosphate. ATP + alpha-D-Glucose <=> ADP + alpha-D-Glucose 6-phosphate (R01786, EC 2.7.1.2). Catalysed by glucokinase: KG102_10280. Alternatively: Polyphosphate + alpha-D-Glucose <=> Polyphosphate + alpha-D-Glucose 6-phosphate (R02189, EC 2.7.1.63). Catalysed by polyphosphate glucokinase: KG102_10800, KG102_13285.
2. alpha-D-Glucose 6-phosphate <=> D-Fructose 6-phosphate (R13199, EC 5.3.1.9). Catalysed by glucose-6-phosphate isomerase: pgi (KG102_05585).
3. D-Fructose 6-phosphate => D-Fructose 1,6-bisphosphate. ATP + D-Fructose 6-phosphate <=> ADP + D-Fructose 1,6-bisphosphate (R00756, EC 2.7.1.11). Catalysed by ATP-dependent phosphofructokinase / diphosphate-dependent phosphofructokinase: KG102_08405.
4. D-Fructose 1,6-bisphosphate <=> Glycerone phosphate + D-Glyceraldehyde 3-phosphate (R01068, EC 4.1.2.13). Catalysed by fructose-bisphosphate aldolase, class II: KG102_00795, fbaA (KG102_14960).
5. Glycerone phosphate <=> D-Glyceraldehyde 3-phosphate. D-Glyceraldehyde 3-phosphate <=> Glycerone phosphate (R01015, EC 5.3.1.1). Catalysed by triosephosphate isomerase (TIM): tpiA (KG102_08505).
6. D-Glyceraldehyde 3-phosphate <=> 3-Phospho-D-glyceroyl phosphate. D-Glyceraldehyde 3-phosphate + Orthophosphate + NAD+ <=> 3-Phospho-D-glyceroyl phosphate + NADH + H+ (R01061, EC 1.2.1.12). Catalysed by glyceraldehyde 3-phosphate dehydrogenase (phosphorylating): gap (KG102_08495).
7. 3-Phospho-D-glyceroyl phosphate <=> 3-Phospho-D-glycerate. ATP + 3-Phospho-D-glycerate <=> ADP + 3-Phospho-D-glyceroyl phosphate (R01512, EC 2.7.2.3). Catalysed by phosphoglycerate kinase: KG102_08500.
8. 3-Phospho-D-glycerate <=> 2-Phospho-D-glycerate. 2-Phospho-D-glycerate <=> 3-Phospho-D-glycerate (R01518, EC 5.4.2.11). Catalysed by 2,3-bisphosphoglycerate-dependent phosphoglycerate mutase: KG102_01860.
9. 2-Phospho-D-glycerate <=> Phosphoenolpyruvate. 2-Phospho-D-glycerate <=> Phosphoenolpyruvate + H2O (R00658, EC 4.2.1.11). Catalysed by enolase 1/2/3: eno (KG102_03140).
10. Phosphoenolpyruvate => Pyruvate. ATP + Pyruvate <=> ADP + Phosphoenolpyruvate (R00200, EC 2.7.1.40). Catalysed by pyruvate kinase: pyk (KG102_07930).

## Pyruvate oxidation, pyruvate => acetyl-CoA (module M00307, complete in this genome)
1. Pyruvate + Thiamin diphosphate => 2-(alpha-Hydroxyethyl)thiamine diphosphate. Pyruvate + Thiamin diphosphate <=> 2-(alpha-Hydroxyethyl)thiamine diphosphate + CO2 (R00014, EC 1.2.4.1). Catalysed by pyruvate dehydrogenase E1 component: aceE (KG102_10880).
2. 2-(alpha-Hydroxyethyl)thiamine diphosphate + Enzyme N6-(lipoyl)lysine <=> [Dihydrolipoyllysine-residue acetyltransferase] S-acetyldihydrolipoyllysine + Thiamin diphosphate (R03270, EC 1.2.4.1). Catalysed by pyruvate dehydrogenase E1 component: aceE.
3. [Dihydrolipoyllysine-residue acetyltransferase] S-acetyldihydrolipoyllysine <=> Acetyl-CoA + Enzyme N6-(dihydrolipoyl)lysine. Acetyl-CoA + Enzyme N6-(dihydrolipoyl)lysine <=> CoA + [Dihydrolipoyllysine-residue acetyltransferase] S-acetyldihydrolipoyllysine (R02569, EC 2.3.1.12). Catalysed by pyruvate dehydrogenase E2 component (dihydrolipoyllysine-residue acetyltransferase): sucB (KG102_10475).
- Alternative to steps 1-3: Pyruvate => Acetyl-CoA. Pyruvate + CoA + NAD+ <=> Acetyl-CoA + CO2 + NADH + H+ (R00209, EC 1.2.1.104). Catalysed by pyruvate dehydrogenase E1 component: aceE; dihydrolipoyl dehydrogenase: lpdA (KG102_10470); pyruvate dehydrogenase E2 component (dihydrolipoyllysine-residue acetyltransferase): sucB.
4. Enzyme N6-(dihydrolipoyl)lysine <=> Enzyme N6-(lipoyl)lysine. Enzyme N6-(dihydrolipoyl)lysine + NAD+ <=> Enzyme N6-(lipoyl)lysine + NADH + H+ (R07618, EC 1.8.1.4). Catalysed by dihydrolipoyl dehydrogenase: lpdA.

## Gluconeogenesis, oxaloacetate => fructose-6P (module M00003, partly present)
1. Oxaloacetate => Phosphoenolpyruvate. GTP + Oxaloacetate <=> GDP + Phosphoenolpyruvate + CO2 (R00431, EC 4.1.1.32). Catalysed by phosphoenolpyruvate carboxykinase (GTP): KG102_14915. Alternatively: ITP + Oxaloacetate <=> IDP + Phosphoenolpyruvate + CO2 (R00726, EC 4.1.1.32). Catalysed by phosphoenolpyruvate carboxykinase (GTP): KG102_14915.
2. Phosphoenolpyruvate <=> 2-Phospho-D-glycerate. Reaction R00658 (eno), as in step 9 of module M00001.
3. 2-Phospho-D-glycerate <=> 3-Phospho-D-glycerate. Reaction R01518 (KG102_01860), as in step 8 of module M00001.
4. 3-Phospho-D-glycerate <=> 3-Phospho-D-glyceroyl phosphate. Reaction R01512 (KG102_08500), as in step 7 of module M00001.
5. 3-Phospho-D-glyceroyl phosphate <=> D-Glyceraldehyde 3-phosphate. Reaction R01061 (gap), as in step 6 of module M00001.
6. D-Glyceraldehyde 3-phosphate <=> Glycerone phosphate. Reaction R01015 (tpiA), as in step 5 of module M00001.
7. Glycerone phosphate + D-Glyceraldehyde 3-phosphate <=> D-Fructose 1,6-bisphosphate. Reaction R01068 (KG102_00795, fbaA), as in step 4 of module M00001.
8. D-Fructose 1,6-bisphosphate => D-Fructose 6-phosphate. Reaction R00762. No gene is listed for this step.

## Further reactions
- beta-D-Glucose => beta-D-Glucose 6-phosphate. ATP + beta-D-Glucose <=> ADP + beta-D-Glucose 6-phosphate (R01600, EC 2.7.1.2). Catalysed by glucokinase: KG102_10280.
- beta-D-Glucose => beta-D-Glucose 6-phosphate. Polyphosphate + beta-D-Glucose <=> Polyphosphate + beta-D-Glucose 6-phosphate (R02187, EC 2.7.1.63). Catalysed by polyphosphate glucokinase: KG102_10800, KG102_13285.
- alpha-D-Glucose 6-phosphate <=> beta-D-Glucose 6-phosphate (R02739, EC 5.3.1.9). Catalysed by glucose-6-phosphate isomerase: pgi.
- alpha-D-Glucose 6-phosphate <=> beta-D-Fructose 6-phosphate (R02740, EC 5.3.1.9). Catalysed by glucose-6-phosphate isomerase: pgi.
- D-Fructose 6-phosphate <=> D-Fructose 1,6-bisphosphate. Diphosphate + D-Fructose 6-phosphate <=> Orthophosphate + D-Fructose 1,6-bisphosphate (R00764, EC 2.7.1.90). Catalysed by diphosphate-dependent phosphofructokinase: KG102_10265; ATP-dependent phosphofructokinase / diphosphate-dependent phosphofructokinase: KG102_08405.
- Acetate => Acetyl-CoA. ATP + Acetate + CoA <=> AMP + Diphosphate + Acetyl-CoA (R00235, EC 6.2.1.1). Catalysed by acetyl-CoA synthetase: acs (KG102_05950), acs (KG102_14180).
- Acetaldehyde <=> Acetate. Acetaldehyde + NAD+ + H2O <=> Acetate + NADH + H+ (R00710, EC 1.2.1.3). Catalysed by aldehyde dehydrogenase (NAD+): KG102_03725.
- (S)-Lactate <=> Pyruvate. (S)-Lactate + NAD+ <=> Pyruvate + NADH + H+ (R00703, EC 1.1.1.27). Catalysed by L-lactate dehydrogenase: KG102_06950.
- Ethanol <=> Acetaldehyde. Ethanol + NAD+ <=> Acetaldehyde + NADH + H+ (R00754, EC 1.1.1.1). Catalysed by alcohol dehydrogenase: KG102_14865; acetaldehyde dehydrogenase / alcohol dehydrogenase: adhE (KG102_03860).
- D-Glucose 1-phosphate <=> alpha-D-Glucose 6-phosphate (R00959, EC 5.4.2.2). Catalysed by phosphoglucomutase: pgm (KG102_00905).
- D-Glucose => alpha-D-Glucose 6-phosphate. Protein N(pi)-phospho-L-histidine + D-Glucose <=> Protein histidine + alpha-D-Glucose 6-phosphate (R02738, EC 2.7.1.199). Catalysed by sugar PTS system EIIA component: KG102_01020.
- Salicin => Salicin 6-phosphate. Protein N(pi)-phospho-L-histidine + Salicin <=> Protein histidine + Salicin 6-phosphate (R04394, EC 2.7.1.-). Catalysed by sugar PTS system EIIA component: KG102_01020.
- Arbutin => Arbutin 6-phosphate. Protein N(pi)-phospho-L-histidine + Arbutin <=> Protein histidine + Arbutin 6-phosphate (R05132, EC 2.7.1.-). Catalysed by sugar PTS system EIIA component: KG102_01020.

## Modules complete in this genome
- Glycolysis, core module involving three-carbon compounds (M00002)
- Glycolysis (Embden-Meyerhof pathway), glucose => pyruvate (M00001)
- Pyruvate oxidation, pyruvate => acetyl-CoA (M00307)
